Glycolysis in Desulfurococcus amylolyticus DSM 16532

Class: Carbohydrate degradation. Proteins placed by automatic annotation (unreviewed entries).

Sub-pathway: D-glyceraldehyde 3-phosphate from glycerone phosphate
Step 1 of 1: triose-phosphate isomerase (EC 5.3.1.1). Genes: tpiA (Desfe_1348, I3XTE0)
  D-glyceraldehyde 3-phosphate = dihydroxyacetone phosphate [RHEA:18585]

Sub-pathway: pyruvate from D-glyceraldehyde 3-phosphate
Step 1 of 5: glyceraldehyde-3-phosphate dehydrogenase (phosphorylating) (EC 1.2.1.12); glyceraldehyde-3-phosphate dehydrogenase (NAD(P)(+)) (phosphorylating) (EC 1.2.1.59). Genes: gap (Desfe_0262, I3XQE9)
  D-glyceraldehyde 3-phosphate + phosphate + NAD(+) = (2R)-3-phospho-glyceroyl phosphate + NADH + H(+) [RHEA:10300]
  D-glyceraldehyde 3-phosphate + phosphate + NADP(+) = (2R)-3-phospho-glyceroyl phosphate + NADPH + H(+) [RHEA:10296]
Step 2 of 5: phosphoglycerate kinase (EC 2.7.2.3). Genes: pgk (Desfe_0261, I3XQE8)
  (2R)-3-phosphoglycerate + ATP = (2R)-3-phospho-glyceroyl phosphate + ADP [RHEA:14801]
Step 4 of 5: phosphopyruvate hydratase (EC 4.2.1.11). Genes: eno (Desfe_0063, I3XPV2)
  (2R)-2-phosphoglycerate = phosphoenolpyruvate + H2O [RHEA:10164]
Step 5 of 5: pyruvate kinase (EC 2.7.1.40). Genes: Desfe_1347 (I3XTD9)
  pyruvate + ATP = phosphoenolpyruvate + ADP + H(+) [RHEA:18157]
